Pathway: Acarbose and validamycin biosynthesis - Nitrospira defluvii
KEGG pathway nde00525
Organism: Nitrospira defluvii (Prokaryotes > Bacteria > Nitrospirota > Nitrospira)
Derived from the reference map by orthology, which does not show that the pathway is active here.
Class: Metabolism > Biosynthesis of other secondary metabolites

[Reactions]
* D-Glucose 1-phosphate => dTDP-glucose. dTTP + D-Glucose 1-phosphate <=> Diphosphate + dTDP-glucose (R02328, EC 2.7.7.24). Catalysed by glucose-1-phosphate thymidylyltransferase: rfbA (NIDE3016).
* dTDP-glucose => dTDP-4-oxo-6-deoxy-D-glucose. dTDP-glucose <=> dTDP-4-oxo-6-deoxy-D-glucose + H2O (R06513, EC 4.2.1.46). Catalysed by dTDP-glucose 4,6-dehydratase: NIDE2870, rfbB (NIDE3015).
